A pathway in Gallus gallus.

Steps of the pathway (the order is not curated; it follows the arrows of the diagram):
1. IL20RB:IL20RA complex binds JAK2
2. IL20RB:IL20RA complex binds JAK1
3. IL20RB:IL20RA complex binds TYK2
4. IFNAR1:IFNAR2 complex binds JAK1
5. IFNAR1:IFNAR2 complex binds TYK2
6. CSF2RB:IL2RG complex binds JAK2
7. IL2RA:IL2RB:IL2RG complex binds JAK1
8. IL2RA:IL2RB:IL2RG complex binds JAK3
9. IL7R:IL2RG complex binds JAK1
10. IL7R:IL2RG complex binds JAK3
11. EGFR binds JAK1
12. EGFR binds JAK2
13. EGFR binds SRC
14. IFNGR1:IFNGR2 complex binds JAK2
15. IFNGR1:IFNGR2 complex binds JAK1
16. IFNGR1:IFNGR2 complex binds TYK2
17. IL22RA1:IL10RB complex binds JAK2
18. IL22RA1:IL10RB complex binds JAK1
19. IL22RA1:IL10RB complex binds TYK2
20. 2xGHR complex binds TYK2
21. 2xGHR complex binds JAK2
22. 2xPDGFRA complex binds JAK1
23. 2xPDGFRA complex binds JAK2
24. 2xPDGFRA complex binds SRC
25. IL6ST binds TYK2
26. IL6ST binds JAK1
27. IL6ST binds JAK2
28. IL15RA:IL2RB:IL2RG complex binds JAK1
29. IL15RA:IL2RB:IL2RG complex binds JAK3
30. 2xIL10RA:2xIL10RB complex binds JAK2
31. 2xIL10RA:2xIL10RB complex binds JAK1
32. 2xIL10RA:2xIL10RB complex binds TYK2
33. IL22RA1:IL20RB complex binds JAK2
34. IL22RA1:IL20RB complex binds JAK1
35. IL22RA1:IL20RB complex binds TYK2
36. IL9R:IL2RG complex binds JAK1
37. IL9R:IL2RG complex binds JAK3
38. 2xMPL complex binds TYK2
39. 2xMPL complex binds JAK2
40. PDGFRA:PDGFRB complex binds JAK1
41. PDGFRA:PDGFRB complex binds JAK2
42. PDGFRA:PDGFRB complex binds SRC
43. CSF2RA:CSF2RB complex binds JAK2
44. (AGTR1, F2RL3, F2RL2, AGTR2, F2R) binds JAK2
45. IFNLR1:IL10RB complex binds JAK2
46. IFNLR1:IL10RB complex binds JAK1
47. IFNLR1:IL10RB complex binds TYK2
48. 2xCSF3R complex binds TYK2
49. 2xCSF3R complex binds JAK2
50. IL21R:IL2RG complex binds JAK1
51. IL21R:IL2RG complex binds JAK3
52. 2xPDGFRB complex binds JAK1
53. 2xPDGFRB complex binds JAK2
54. 2xPDGFRB complex binds SRC
55. STAT3 modifies STAT3 {P} (stimulated by TYK2, JAK1, JAK2, JAK3, SRC)
56. STAT3 {P} leads to 2xSTAT3 {P} complex (bound by STAT3 {P})
57. 2xSTAT3 {P} complex modifies 2xSTAT3 {P} complex (stimulated by (MAPK3, MAPK14, MAPK15, MAPK12, MAPK9, MAPK8, MAPK7, MAPK4, MAPK11, MAPK10, MAPK13), MLST8:MTOR:AKT1S1:RPTOR:DEPDC6 complex, MAPKAP1:MLST8:RICTOR:MTOR complex, PRKCB)
58. 2xSTAT3 {P} complex leads to 2xSTAT3 {P} complex (dashed line; Translocation)
59. 2xSTAT3 {P} complex modifies 2xSTAT3 {P} complex (stimulated by TRIM28 [nucleus])
60. 2xSTAT3 {P} complex modifies STAT3 {P, M}:STAT3 {M, P} complex (stimulated by SETD7 [nucleus])
61. 2xSTAT3 {P} complex modifies 2xSTAT3 {P, A} complex (stimulated by CREBBP [nucleus])
62. 2xSTAT3 {P} complex modifies 2xSTAT3 {P, M} complex (stimulated by SETD7 [nucleus])
63. 2xSTAT3 {P} complex modifies 2xSTAT3 {A, P} complex (stimulated by CREBBP [nucleus])
64. placeholder miR-19a inhibits SOCS3
65. SOCS3 inhibits TYK2
66. SOCS3 inhibits JAK1
67. SOCS3 inhibits JAK2
68. placeholder miR-135a-5p miR-17-5p miR-29b miR-124 miR-519a inhibits PTPRD
69. placeholder miR-135a-5p miR-17-5p miR-29b miR-124 miR-519a inhibits STAT3
70. STAT3 inhibits STMN1
71. placeholder miR-7a leads to SOCS3
72. placeholder miR-7a inhibits STAT3
73. STAT3 modifies STAT3 {P} (stimulated by MLST8:MTOR:AKT1S1:RPTOR:DEPDC6 complex, (MAPK3, MAPK14, MAPK15, MAPK12, MAPK9, MAPK8, MAPK7, MAPK4, MAPK11, MAPK10, MAPK13), PRKCB, MAPKAP1:MLST8:RICTOR:MTOR complex)
74. STAT3 {P} leads to mitochondria (dashed line; Translocation)
75. STAT3 {P} modifies STAT3 (stimulated by (DUSP2, PTPRC, PTPRT, PTPRD))
76. PIAS3 [nucleus] inhibits 2xSTAT3 {P} complex
77. PIAS3 [nucleus] inhibits 2xSTAT3 {P, M} complex
78. PIAS3 [nucleus] inhibits STAT3 {P, M}:STAT3 {M, P} complex
79. PIAS3 [nucleus] inhibits 2xSTAT3 {A, P} complex
80. PIAS3 [nucleus] inhibits 2xSTAT3 {P, A} complex

Also drawn, without a connecting line: IL5RA:CSF2RB complex

Gene products (71): GHR, IFNAR1, IL2RA, IL7R, PTPRC, MAPK3, CSF2RB, SOCS3, IFNGR1, MAPKAP1, MAPK14, CREBBP, SRC, MAPK15, PDGFRB, MAPK12, OSMR, SETD7, IL10RA, MAPK9, IL2RB, TRIM28, IL20RB, IL2RG, JAK2, CSF2RA, PDGFRA, CSF3R, AGTR1, IL12RB2, MAPK8, IL15RA, IL10RB, EGFR, MLST8, F2RL3, F2RL2, STAT3, MAPK7, IL22RA1, IFNLR1, MTOR, MAPK4, LIFR, AGTR2, IL20RA, IL6R, MPL, RICTOR, PTPRT, IL6ST, STMN1, PRKCB, IL21R, RPTOR, IFNGR2, PTPRD, F2R, MAPK11, MAPK10, DEPDC6, PIAS3, MAPK13, IL9R, IFNAR2, IL11RA, CNTFR, IL5RA, JAK1, TYK2, JAK3

Pathway name: Regulatory circuits of STAT3 signaling
Organism: Gallus gallus. WikiPathways WP4538.
This pathway was inferred from Homo sapiens pathway WP4538.gpml (WP4538_r129731) with a 93.0% conversion rate.
Classified as: Jak-Stat signaling pathway; regulatory pathway

STAT3 activation works through phosphorylation on at tyrosine 705 by a variety of adaptor kinases (JAK1, JAK2, JAK3, TYK2, SRC), resulting in dimers of STAT3 that translocates into the nucleus. Those adaptor kinases can be activated by a variety of receptors in response to cytokines or growth factors. Besides, an additional phosphate group can be added at serine 727 on each STAT3 (by MAPKs, mTOR, PKC), which enhances the transcriptional activity of STAT3 or directs STAT3 towards the mitochondria. Inside the nucleus, the STAT3 dimers are regulated by a variety of modifying factors, such as acetylation at lysine 685 by histone acetyltransferases, methylation at lysine 140 by histone methyltransferases to favor or impair STAT3 transcriptional activity, respectively. Other regulators of STAT3 include phosphatases (such as PTPRD, SOCS3, TRIM28, PIAS3) and miRNAs.

Diagram labels: Type II receptors; Receptors with shared Bc (CSF2RB)-subunit; Receptors with shared yc (IL2RG)-subunit; Receptor tyrosine kinases; Homodimeric cytokine receptors; Receptors with shared GP130 (IL6ST) subunit; G-protein coupled receptors; dephosphorylation; phosphorilation; Translocation; Nucleus; dephosphorilation; methylation; acetylation
Notes on components:
- EGFR: GM-CSFR(homodimericIL-20R,IL-22R,EGFR,PDGFR
- IL2RG: IL-27R,IL-35R,IL-21R(sharedsubunit)
- CNTFR: CNTFR,CT-1R,ycsubunit)
References:
- Roca Suarez AA et al. (2018) Viral manipulation of STAT3: Evade, exploit, and injure. PLoS Pathog. PMID 29543893